# Cysteine and methionine metabolism - Cynoglossus semilaevis (tongue sole)
KEGG pathway csem00270
Organism: Cynoglossus semilaevis (tongue sole) (Eukaryotes > Animals > Fishes > other Teleostei)
The steps and any description are KEGG's general ones. This genome's genes are matched to them by orthology.
Class: Metabolism > Amino acid metabolism

Cysteine and methionine are sulfur-containing amino acids. Cysteine is synthesized from serine through different pathways in different organism groups. In bacteria and plants, cysteine is converted from serine (via acetylserine) by transfer of hydrogen sulfide. In animals, methionine-derived homocysteine is used as sulfur source and its condensation product with serine (cystathionine) is converted to cysteine. Cysteine is metabolized to pyruvate in multiple routes. Methionine is an essential amino acid, which animals cannot synthesize. In bacteria and plants, methionine is synthesized from aspartate. S-Adenosylmethionine (SAM), synthesized from methionine and ATP, is a methyl group donor in many important transfer reactions including DNA methylation for regulation of gene expression. SAM may also be used to regenerate methionine in the methionine salvage pathway.

Methionine salvage pathway (module M00034, complete in this genome)
1. L-Methionine => S-Adenosyl-L-methionine. Orthophosphate + Diphosphate + S-Adenosyl-L-methionine <=> ATP + L-Methionine + H2O (R00177, EC 2.5.1.6). Catalysed by S-adenosylmethionine synthetase: 103381618, mat2b (103391936), mat2aa (103390482), mat1a (103387328).
2. S-Adenosyl-L-methionine => S-Adenosylmethioninamine. S-Adenosyl-L-methionine + H+ <=> S-Adenosylmethioninamine + CO2 (R00178, EC 4.1.1.50). Catalysed by S-adenosylmethionine decarboxylase: amd1 (103380594).
3. S-Adenosylmethioninamine => 5'-Methylthioadenosine. S-Adenosylmethioninamine + Putrescine <=> 5'-Methylthioadenosine + Spermidine (R01920, EC 2.5.1.16). Catalysed by spermidine synthase: srm (103384958).
4. 5'-Methylthioadenosine => 5-Methylthio-D-ribose. Reaction R01401. No gene is listed for this step.
5. 5-Methylthio-D-ribose => S-Methyl-5-thio-D-ribose 1-phosphate. Reaction R04143. No gene is listed for this step.
* Alternative to steps 4-5: 5'-Methylthioadenosine => S-Methyl-5-thio-D-ribose 1-phosphate. 5'-Methylthioadenosine + Orthophosphate <=> Adenine + S-Methyl-5-thio-D-ribose 1-phosphate (R01402, EC 2.4.2.28). Catalysed by 5'-methylthioadenosine phosphorylase: mtap (103383533); purine-nucleoside/S-methyl-5'-thioadenosine phosphorylase / adenosine deaminase: lacc1 (103391516).
6. S-Methyl-5-thio-D-ribose 1-phosphate <=> S-Methyl-5-thio-D-ribulose 1-phosphate (R04420, EC 5.3.1.23). Catalysed by methylthioribose-1-phosphate isomerase: mri1 (103383920).
7. S-Methyl-5-thio-D-ribulose 1-phosphate => 2,3-Diketo-5-methylthiopentyl-1-phosphate. S-Methyl-5-thio-D-ribulose 1-phosphate <=> 2,3-Diketo-5-methylthiopentyl-1-phosphate + H2O (R07392, EC 4.2.1.109). Catalysed by methylthioribulose-1-phosphate dehydratase: apip (103378798).
8. 2,3-Diketo-5-methylthiopentyl-1-phosphate => 2-Hydroxy-3-keto-5-methylthiopentenyl-1-phosphate. Reaction R07393. No gene is listed for this step.
9. 2-Hydroxy-3-keto-5-methylthiopentenyl-1-phosphate => 1,2-Dihydroxy-5-(methylthio)pent-1-en-3-one. Reaction R07394. No gene is listed for this step.
* Alternative to steps 8-9: 2,3-Diketo-5-methylthiopentyl-1-phosphate => 1,2-Dihydroxy-5-(methylthio)pent-1-en-3-one. 2,3-Diketo-5-methylthiopentyl-1-phosphate + H2O <=> 1,2-Dihydroxy-5-(methylthio)pent-1-en-3-one + Orthophosphate (R07395, EC 3.1.3.77). Catalysed by enolase-phosphatase E1: enoph1 (103389919).
10. 1,2-Dihydroxy-5-(methylthio)pent-1-en-3-one => 4-Methylthio-2-oxobutanoic acid. 1,2-Dihydroxy-5-(methylthio)pent-1-en-3-one + Oxygen <=> 4-Methylthio-2-oxobutanoic acid + Formate (R07364, EC 1.13.11.54). Catalysed by 1,2-dihydroxy-3-keto-5-methylthiopentene dioxygenase: adi1 (103376620).
11. 4-Methylthio-2-oxobutanoic acid => L-Methionine. 4-Methylthio-2-oxobutanoic acid + L-Glutamate <=> L-Methionine + 2-Oxoglutarate (R07396, EC 2.6.1.5). Catalysed by tyrosine aminotransferase: tat (103379743).

Methionine degradation (module M00035, complete in this genome)
1. L-Methionine => S-Adenosyl-L-methionine. Reaction R00177 (103381618, mat2b, mat2aa, mat1a), as in step 1 of module M00034.
2. S-Adenosyl-L-methionine => S-Adenosyl-L-homocysteine. S-Adenosyl-L-methionine + DNA cytosine <=> S-Adenosyl-L-homocysteine + 5-Methylcytosine in DNA (R04858, EC 2.1.1.37). Catalysed by DNA (cytosine-5)-methyltransferase 1: dnmt1 (103392576); DNA (cytosine-5)-methyltransferase 3: dnmt3a (103380388), 103381119; DNA (cytosine-5)-methyltransferase 3B: 103385171, dnmt3bb.1 (103385167), 103385613.
3. S-Adenosyl-L-homocysteine => L-Homocysteine. S-Adenosyl-L-homocysteine + H2O <=> Adenosine + L-Homocysteine (R00192, EC 3.13.2.1). Catalysed by adenosylhomocysteinase: 103380166, ahcyl2b (103382885), ahcyl1 (103384802), 103385880, ahcy (103386780).
4. L-Serine + L-Homocysteine => L-Cystathionine. L-Serine + L-Homocysteine <=> L-Cystathionine + H2O (R01290, EC 4.2.1.22). Catalysed by cystathionine beta-synthase: 103391608, 103389253.

Further reactions
* L-Cystathionine => L-Homocysteine. L-Cystathionine + H2O <=> L-Homocysteine + Ammonia + Pyruvate (R01286, EC 4.4.1.13). Catalysed by kynurenine---oxoglutarate transaminase / cysteine-S-conjugate beta-lyase / glutamine---phenylpyruvate transaminase: kyat3 (103376809), kyat1 (103390101).
* L-Homocysteine => L-Methionine. 5-Methyltetrahydrofolate + L-Homocysteine <=> Tetrahydrofolate + L-Methionine (R00946, EC 2.1.1.13). Catalysed by 5-methyltetrahydrofolate--homocysteine methyltransferase: mtr (103382206).
* L-Cystathionine <=> L-Cysteine. L-Cystathionine + H2O <=> L-Cysteine + Ammonia + 2-Oxobutanoate (R01001, EC 4.4.1.1). Catalysed by cystathionine gamma-lyase: cth (103392476).
* 4-Methylthio-2-oxobutanoic acid => L-Methionine. L-Methionine + H2O + Oxygen <=> 4-Methylthio-2-oxobutanoic acid + Ammonia + Hydrogen peroxide (R00648, EC 1.4.3.2). Catalysed by L-amino-acid oxidase: il4i1 (103377764).
* S-Adenosyl-L-methionine => S-Adenosyl-L-homocysteine. S-Adenosyl-L-methionine + Glycine <=> S-Adenosyl-L-homocysteine + Sarcosine (R00367, EC 2.1.1.20). Catalysed by glycine N-methyltransferase: gnmt (103380842).
* S-Adenosylmethioninamine => 5'-Methylthioadenosine. S-Adenosylmethioninamine + Spermidine <=> 5'-Methylthioadenosine + Spermine (R02869, EC 2.5.1.22). Catalysed by spermine synthase: sms (103395717).
* 1,2-Dihydroxy-5-(methylthio)pent-1-en-3-one => 3-(Methylthio)propanoate. 1,2-Dihydroxy-5-(methylthio)pent-1-en-3-one + Oxygen <=> 3-(Methylthio)propanoate + Formate + CO (R07363, EC 1.13.11.53). Catalysed by 1,2-dihydroxy-3-keto-5-methylthiopentene dioxygenase: adi1.
* L-Homocysteine => L-Methionine. Betaine + L-Homocysteine <=> N,N-Dimethylglycine + L-Methionine (R02821, EC 2.1.1.5). Catalysed by betaine-homocysteine S-methyltransferase: 103397629, 103390007.
* L-Homocysteine => L-Methionine. S-Methyl-L-methionine + L-Homocysteine <=> 2 L-Methionine (R11063, EC 2.1.1.10). Catalysed by homocysteine S-methyltransferase: 103399977.
* 2-Oxobutanoate <=> (S)-2-Aminobutanoate. (S)-2-Aminobutanoate + 2-Oxoglutarate <=> 2-Oxobutanoate + L-Glutamate (R10991, EC 2.6.1.42). Catalysed by branched-chain amino acid aminotransferase: bcat2 (103392550).
* (S)-2-Aminobutanoate => gamma-L-Glutamyl-L-2-aminobutyrate. ATP + L-Glutamate + (S)-2-Aminobutanoate <=> ADP + Orthophosphate + gamma-L-Glutamyl-L-2-aminobutyrate (R10993, EC 6.3.2.2). Catalysed by glutamate---cysteine ligase catalytic subunit: gclc (103387418); glutamate---cysteine ligase regulatory subunit: gclm (103397602).
* gamma-L-Glutamyl-L-2-aminobutyrate => Ophthalmate. ATP + gamma-L-Glutamyl-L-2-aminobutyrate + Glycine <=> ADP + Orthophosphate + Ophthalmate (R10994, EC 6.3.2.3). Catalysed by glutathione synthase: gss (103384568).
* 2-Oxobutanoate <=> (S)-2-Aminobutanoate. L-Alanine + 2-Oxobutanoate <=> Pyruvate + (S)-2-Aminobutanoate (R10992, EC 2.6.1.44). Catalysed by alanine-glyoxylate transaminase / (R)-3-amino-2-methylpropionate-pyruvate transaminase: agxt2 (103390290).
* L-Cysteine <=> Pyruvate. L-Cysteine + H2O <=> Hydrogen sulfide + Pyruvate + Ammonia (R00782, EC 4.4.1.1, 4.4.1.13). Catalysed by kynurenine---oxoglutarate transaminase / cysteine-S-conjugate beta-lyase / glutamine---phenylpyruvate transaminase: kyat3, kyat1; cystathionine gamma-lyase: cth.
* L-Cysteine => 3-Sulfino-L-alanine. L-Cysteine + Oxygen <=> 3-Sulfino-L-alanine (R00893, EC 1.13.11.20). Catalysed by cysteine dioxygenase: cdo1 (103397636), 103396961.
* 3-Sulfino-L-alanine => 3-Sulfinylpyruvate. 3-Sulfino-L-alanine + 2-Oxoglutarate <=> 3-Sulfinylpyruvate + L-Glutamate (R02619, EC 2.6.1.1). Catalysed by aspartate aminotransferase, cytoplasmic: 103383201, got1 (103387296), got1l1 (103398149); aspartate aminotransferase, mitochondrial: got2 (103378881).
* Mercaptopyruvate => 3-Mercaptolactate. 3-Mercaptolactate + NAD+ <=> Mercaptopyruvate + NADH + H+ (R03104, EC 1.1.1.27). Catalysed by L-lactate dehydrogenase: ldha (103380384), 103380556, ldhb (103383025).
* Mercaptopyruvate => Pyruvate. Mercaptopyruvate + Thioredoxin <=> Hydrogen sulfide + Pyruvate + Thioredoxin disulfide (R03105, EC 2.8.1.2). Catalysed by thiosulfate/3-mercaptopyruvate sulfurtransferase: 103383416, 103393290.
* L-Cysteine <=> Mercaptopyruvate. L-Cysteine + 2-Oxoglutarate <=> Mercaptopyruvate + Glutamate (R00896, EC 2.6.1.1). Catalysed by aspartate aminotransferase, cytoplasmic: 103383201, got1, got1l1; aspartate aminotransferase, mitochondrial: got2.
* L-Cysteate <=> 3-Sulfopyruvate. L-Cysteate + 2-Oxoglutarate <=> 3-Sulfopyruvate + L-Glutamate (R02433, EC 2.6.1.1). Catalysed by aspartate aminotransferase, cytoplasmic: 103383201, got1, got1l1; aspartate aminotransferase, mitochondrial: got2.
* L-Cystine => Thiocysteine. L-Cystine + H2O <=> Pyruvate + Ammonia + Thiocysteine (R02408, EC 4.4.1.1, 4.4.1.13). Catalysed by kynurenine---oxoglutarate transaminase / cysteine-S-conjugate beta-lyase / glutamine---phenylpyruvate transaminase: kyat3, kyat1; cystathionine gamma-lyase: cth.
* L-Serine => Dehydroalanine. L-Serine <=> Dehydroalanine + H2O (R00590, EC 4.3.1.17). Catalysed by L-serine/L-threonine ammonia-lyase: sdsl (103380525), sds (103397707).
* O-Phospho-L-serine <=> 3-Phosphonooxypyruvate. O-Phospho-L-serine + 2-Oxoglutarate <=> 3-Phosphonooxypyruvate + L-Glutamate (R04173, EC 2.6.1.52). Catalysed by phosphoserine aminotransferase: psat1 (103397909).
* 3-Phosphonooxypyruvate <=> 3-Phospho-D-glycerate. 3-Phospho-D-glycerate + NAD+ <=> 3-Phosphonooxypyruvate + NADH + H+ (R01513, EC 1.1.1.95). Catalysed by D-3-phosphoglycerate dehydrogenase / 2-oxoglutarate reductase: phgdh (103392110).
* (2R)-3-Sulfolactate <=> 3-Sulfopyruvate. (2R)-3-Sulfolactate + NAD+ <=> 3-Sulfopyruvate + NADH + H+ (R07136, EC 1.1.1.37). Catalysed by malate dehydrogenase: 103383894, 103386933; malate dehydrogenase: mdh2 (103388600).

Compounds on the reference map, across all species
S-Adenosyl-L-methionine; S-Adenosyl-L-homocysteine; Pyruvate; L-Alanine; L-Aspartate; Glutathione; Sulfate; L-Serine; L-Methionine; Sulfite; L-Cysteine; 2-Oxobutanoate; L-Homocysteine; 5'-Methylthioadenosine; 3-Phospho-D-glycerate; L-Homoserine; Hydrogen sulfide; Methanethiol; L-Aspartate 4-semialdehyde; L-Cystine; L-Cysteate; 3-Sulfino-L-alanine; D-Cysteine; Mercaptopyruvate; O-Acetyl-L-serine; O-Phospho-L-serine; O-Acetyl-L-homoserine; O-Succinyl-L-homoserine; S-Adenosylmethioninamine; 4-Methylthio-2-oxobutanoic acid; 1-Aminocyclopropane-1-carboxylate; L-Homocystine; Thiocysteine; Dehydroalanine; L-Cystathionine; (S)-2-Aminobutanoate; L-Methionine S-oxide; 4-Phospho-L-aspartate; 5-Methylthio-D-ribose; N-Formylmethionine; 3-Phosphonooxypyruvate; S-Inosyl-L-homocysteine; S-Ribosyl-L-homocysteine; S-Methyl-5-thio-D-ribose 1-phosphate; S-Methyl-5-thio-D-ribulose 1-phosphate; Nicotianamine; Aminoacyl-L-methionine; S-Glutathionyl-L-cysteine; 3-Sulfinylpyruvate; 3-Sulfopyruvate; 3-Mercaptolactate; S-Sulfo-L-cysteine; Ethylene; 3-(Methylthio)propanoate; Sulfur dioxide; 1-Deoxy-D-xylulose 5-phosphate; HSO3-; (S)-3-Sulfolactate; (2R)-3-Sulfolactate; 1,2-Dihydroxy-5-(methylthio)pent-1-en-3-one; 2,3-Diketo-5-methylthiopentyl-1-phosphate; 2-Hydroxy-3-keto-5-methylthiopentenyl-1-phosphate; N-Acyl-L-homoserine lactone; 5'-S-Methyl-5'-thioinosine; gamma-L-Glutamyl-L-2-aminobutyrate; Ophthalmate; S-Methyl-1-thio-D-xylulose 5-phosphate

Modules complete in this genome
* Methionine degradation (M00035)
* Methionine salvage pathway (M00034)
* Cysteine biosynthesis, homocysteine + serine => cysteine (M00338)

Related pathways
* Glycolysis / Gluconeogenesis; Alanine, aspartate and glutamate metabolism; Glycine, serine and threonine metabolism; Valine, leucine and isoleucine biosynthesis; Taurine and hypotaurine metabolism; Glutathione metabolism; Pyruvate metabolism; Propanoate metabolism; Pantothenate and CoA biosynthesis; Terpenoid backbone biosynthesis; Sulfur metabolism
